Pathway: Lysine biosynthesis - Corynebacterium doosanense
KEGG pathway cdo00300
Organism: Corynebacterium doosanense (Prokaryotes > Bacteria > Actinomycetota > Corynebacterium)
Derived from the reference map by orthology, which does not show that the pathway is active here.
Class: Metabolism > Amino acid metabolism

[Lysine biosynthesis, succinyl-DAP pathway, aspartate => lysine (module M00016, complete in this genome)]
1) L-Aspartate => 4-Phospho-L-aspartate. ATP + L-Aspartate <=> ADP + 4-Phospho-L-aspartate (R00480, EC 2.7.2.4). Catalysed by aspartate kinase: CDOO_01535.
2) 4-Phospho-L-aspartate => L-Aspartate 4-semialdehyde. L-Aspartate 4-semialdehyde + Orthophosphate + NADP+ <=> 4-Phospho-L-aspartate + NADPH + H+ (R02291, EC 1.2.1.11). Catalysed by aspartate-semialdehyde dehydrogenase: CDOO_01540.
3) L-Aspartate 4-semialdehyde => (2S,4S)-4-Hydroxy-2,3,4,5-tetrahydrodipicolinate. L-Aspartate 4-semialdehyde + Pyruvate <=> (2S,4S)-4-Hydroxy-2,3,4,5-tetrahydrodipicolinate + H2O (R10147, EC 4.3.3.7). Catalysed by 4-hydroxy-tetrahydrodipicolinate synthase: CDOO_08635.
4) (2S,4S)-4-Hydroxy-2,3,4,5-tetrahydrodipicolinate => 2,3,4,5-Tetrahydrodipicolinate. 2,3,4,5-Tetrahydrodipicolinate + NAD+ + H2O <=> (2S,4S)-4-Hydroxy-2,3,4,5-tetrahydrodipicolinate + NADH + H+ (R04198, EC 1.17.1.8). Catalysed by 4-hydroxy-tetrahydrodipicolinate reductase: CDOO_08645. Alternatively: 2,3,4,5-Tetrahydrodipicolinate + NADP+ + H2O <=> (2S,4S)-4-Hydroxy-2,3,4,5-tetrahydrodipicolinate + NADPH + H+ (R04199, EC 1.17.1.8). Catalysed by 4-hydroxy-tetrahydrodipicolinate reductase: CDOO_08645.
5) 2,3,4,5-Tetrahydrodipicolinate => N-Succinyl-2-L-amino-6-oxoheptanedioate. Succinyl-CoA + 2,3,4,5-Tetrahydrodipicolinate + H2O <=> CoA + N-Succinyl-2-L-amino-6-oxoheptanedioate (R04365, EC 2.3.1.117). Catalysed by 2,3,4,5-tetrahydropyridine-2,6-dicarboxylate N-succinyltransferase: CDOO_05570, CDOO_05580.
6) N-Succinyl-2-L-amino-6-oxoheptanedioate <=> N-Succinyl-LL-2,6-diaminoheptanedioate. N-Succinyl-LL-2,6-diaminoheptanedioate + 2-Oxoglutarate <=> N-Succinyl-2-L-amino-6-oxoheptanedioate + L-Glutamate (R04475, EC 2.6.1.17). Catalysed by acetylornithine/N-succinyldiaminopimelate aminotransferase: argD (CDOO_06905).
7) N-Succinyl-LL-2,6-diaminoheptanedioate => LL-2,6-Diaminoheptanedioate. N-Succinyl-LL-2,6-diaminoheptanedioate + H2O <=> Succinate + LL-2,6-Diaminoheptanedioate (R02734, EC 3.5.1.18). Catalysed by succinyl-diaminopimelate desuccinylase: CDOO_05585.
8) LL-2,6-Diaminoheptanedioate <=> meso-2,6-Diaminoheptanedioate (R02735, EC 5.1.1.7). Catalysed by diaminopimelate epimerase: CDOO_08505.
9) meso-2,6-Diaminoheptanedioate => L-Lysine. meso-2,6-Diaminoheptanedioate <=> L-Lysine + CO2 (R00451, EC 4.1.1.20). Catalysed by diaminopimelate decarboxylase: CDOO_05855, CDOO_06475.

[Further reactions]
- meso-2,6-Diaminoheptanedioate => UDP-N-acetylmuramoyl-L-alanyl-gamma-D-glutamyl-meso-2,6-diaminopimelate. ATP + UDP-N-acetylmuramoyl-L-alanyl-D-glutamate + meso-2,6-Diaminoheptanedioate <=> ADP + Orthophosphate + UDP-N-acetylmuramoyl-L-alanyl-gamma-D-glutamyl-meso-2,6-diaminopimelate (R02788, EC 6.3.2.13). Catalysed by UDP-N-acetylmuramoyl-L-alanyl-D-glutamate--2,6-diaminopimelate ligase: CDOO_09450.
- UDP-N-acetylmuramoyl-L-alanyl-gamma-D-glutamyl-meso-2,6-diaminopimelate => UDP-N-acetylmuramoyl-L-alanyl-D-glutamyl-6-carboxy-L-lysyl-D-alanyl-D-alanine. ATP + UDP-N-acetylmuramoyl-L-alanyl-gamma-D-glutamyl-meso-2,6-diaminopimelate + D-Alanyl-D-alanine <=> ADP + Orthophosphate + UDP-N-acetylmuramoyl-L-alanyl-D-glutamyl-6-carboxy-L-lysyl-D-alanyl-D-alanine (R04617, EC 6.3.2.10). Catalysed by UDP-N-acetylmuramoyl-tripeptide--D-alanyl-D-alanine ligase: CDOO_09445.
- L-Homoserine <=> L-Aspartate 4-semialdehyde. L-Homoserine + NAD+ <=> L-Aspartate 4-semialdehyde + NADH + H+ (R01773, EC 1.1.1.3). Catalysed by homoserine dehydrogenase: CDOO_05860.
- L-Homoserine <=> L-Aspartate 4-semialdehyde. L-Homoserine + NADP+ <=> L-Aspartate 4-semialdehyde + NADPH + H+ (R01775, EC 1.1.1.3). Catalysed by homoserine dehydrogenase: CDOO_05860.

[Modules complete in this genome]
- Lysine biosynthesis, succinyl-DAP pathway, aspartate => lysine (M00016)
